Glyoxylate and dicarboxylate metabolism - Calditerrivibrio nitroreducens
KEGG pathway cni00630
Organism: Calditerrivibrio nitroreducens (Prokaryotes > Bacteria > Deferribacterota > Calditerrivibrio)
Genes are placed on KEGG's reference pathway by orthology. The organism may not use every step.
Class: Metabolism > Carbohydrate metabolism

Glyoxylate cycle (module M00012, partly present)
Step 1: Acetyl-CoA + Oxaloacetate <=> Citrate. Citrate + CoA <=> Acetyl-CoA + H2O + Oxaloacetate (R00351, EC 2.3.3.1). Catalysed by citrate synthase: Calni_1272.
Step 2: Citrate <=> cis-Aconitate. Citrate <=> cis-Aconitate + H2O (R01325, EC 4.2.1.3). Catalysed by aconitate hydratase 2 / 2-methylisocitrate dehydratase: Calni_0986; aconitate hydratase A / 2-methylisocitrate dehydratase: Calni_1064.
Step 3: cis-Aconitate <=> Isocitrate. Isocitrate <=> cis-Aconitate + H2O (R01900, EC 4.2.1.3). Catalysed by aconitate hydratase 2 / 2-methylisocitrate dehydratase: Calni_0986; aconitate hydratase A / 2-methylisocitrate dehydratase: Calni_1064.
Step 4: Isocitrate => Glyoxylate. Reaction R00479. No gene is listed for this step.
Step 5: Acetyl-CoA + Glyoxylate => (S)-Malate. Reaction R00472 or R00473 then R10612. No gene is listed for this step.
Step 6: (S)-Malate <=> Oxaloacetate. (S)-Malate + NAD+ <=> Oxaloacetate + NADH + H+ (R00342, EC 1.1.1.37). Catalysed by malate dehydrogenase: Calni_0463.

Propanoyl-CoA metabolism, propanoyl-CoA => succinyl-CoA (module M00741, partly present)
Step 1: Propanoyl-CoA => (S)-Methylmalonyl-CoA. ATP + Propanoyl-CoA + HCO3- <=> ADP + Orthophosphate + (S)-Methylmalonyl-CoA (R01859, EC 6.4.1.3). Catalysed by propionyl-CoA carboxylase beta subunit: Calni_0564.
Step 2: (S)-Methylmalonyl-CoA => (R)-Methylmalonyl-CoA. (R)-Methylmalonyl-CoA <=> (S)-Methylmalonyl-CoA (R02765, EC 5.1.99.1). Catalysed by methylmalonyl-CoA/ethylmalonyl-CoA epimerase: Calni_1046.
Step 3: (R)-Methylmalonyl-CoA <=> Succinyl-CoA (R00833, EC 5.4.99.2). Catalysed by methylmalonyl-CoA mutase: Calni_0567.

Further reactions
Acetyl-CoA => Acetoacetyl-CoA. 2 Acetyl-CoA <=> CoA + Acetoacetyl-CoA (R00238, EC 2.3.1.9). Catalysed by acetyl-CoA C-acetyltransferase: Calni_1354.
(2S)-Ethylmalonyl-CoA <=> (2R)-Ethylmalonyl-CoA (R09979, EC 5.1.99.1). Catalysed by methylmalonyl-CoA/ethylmalonyl-CoA epimerase: Calni_1046.
2-Phosphoglycolate => Glycolate. 2-Phosphoglycolate + H2O <=> Glycolate + Orthophosphate (R01334, EC 3.1.3.18). Catalysed by phosphoglycolate phosphatase: Calni_0750, Calni_0781, Calni_1198.
Glycolate + Oxygen <=> Glyoxylate + Hydrogen peroxide (R00475, EC 1.1.3.15). Catalysed by glycolate dehydrogenase FAD-linked subunit: Calni_1348; glycolate dehydrogenase iron-sulfur subunit: Calni_1349.
Glycine => L-Serine. 5,10-Methylenetetrahydrofolate + Glycine + H2O <=> Tetrahydrofolate + L-Serine (R00945, EC 2.1.2.1). Catalysed by glycine hydroxymethyltransferase: Calni_0592.
Hydroxypyruvate => D-Glycerate. D-Glycerate + NAD+ <=> Hydroxypyruvate + NADH + H+ (R01388, EC 1.1.1.26). Catalysed by glyoxylate reductase: Calni_0206.
Glycine => Ammonia. Glycine + Tetrahydrofolate + NAD+ <=> 5,10-Methylenetetrahydrofolate + Ammonia + CO2 + NADH + H+ (R01221, EC 1.4.1.27). Catalysed by dihydrolipoyl dehydrogenase: Calni_0875.
Glycolate => Glyoxylate. Glycolate + Acceptor <=> Glyoxylate + Reduced acceptor (R00476, EC 1.1.99.14). Catalysed by glycolate dehydrogenase FAD-linked subunit: Calni_1348; glycolate dehydrogenase iron-sulfur subunit: Calni_1349.
Glycolate <=> Glyoxylate. Glycolate + NAD+ <=> Glyoxylate + NADH + H+ (R00717, EC 1.1.1.26). Catalysed by glyoxylate reductase: Calni_0206.
L-Glutamate => L-Glutamine. ATP + L-Glutamate + Ammonia <=> ADP + Orthophosphate + L-Glutamine (R00253, EC 6.3.1.2). Catalysed by glutamine synthetase: Calni_1585.
D-Glycerate => 2-Phospho-D-glycerate. D-Glycerate + ATP <=> 2-Phospho-D-glycerate + ADP (R08572, EC 2.7.1.165). Catalysed by glycerate 2-kinase: Calni_0420.
Acetate => Acetyl-CoA. ATP + Acetate + CoA <=> AMP + Diphosphate + Acetyl-CoA (R00235, EC 6.2.1.1). Catalysed by acetyl-CoA synthetase: Calni_0290, Calni_0865.
